Pathway: ABC transporters - Mycolicibacterium crocinum
KEGG pathway mcro02010
Organism: Mycolicibacterium crocinum (Prokaryotes > Bacteria > Actinomycetota > Mycolicibacterium)
Derived from the reference map by orthology, which does not show that the pathway is active here.
Class: Environmental Information Processing > Membrane transport

[Interactions and regulation (reference wiring, genes placed by orthology)]
* Sulfate/Thiosulfate is linked to the complex of MI149_20140 [cysA] + cysW + cysT (relation type not given).
* Orthophosphate is linked to the complex of pstB + pstA + pstC + pstS (relation type not given).
* L-Glutamine is linked to the complex of MI149_06360 [glnQ] + MI149_06365 [glnH] (relation type not given).
* Lipopolysaccharide is linked to the complex of MI149_27860 [wzt] + MI149_27870 [wzm] (relation type not given).
* Spermidine/Putrescine is linked to the complex of MI149_15195 [potA] + MI149_15185 [potB] + MI149_15180 [potC] + MI149_15190 [potD] (relation type not given).
* Fe3+ is linked to the complex of MI149_29730 [afuC] + MI149_29725 [afuB] + MI149_29720 [afuA] (relation type not given).
* Molybdate is linked to the complex of MI149_16960 [modC] + MI149_16965 [modB] + modA (relation type not given).
* L-Cystine is linked to the complex of MI149_27520 [tcyC] + MI149_27515 [tcyA] (relation type not given).
* L-Glutamate is linked to the complex of MI149_12275 [gluA] + MI149_12260 [gluD] + MI149_12265 [gluC] + MI149_12270 [gluB] (relation type not given).
* Maltose/Maltodextrin is linked to ugpC (relation type not given).
* Betaine/Choline/L-Proline is linked to the complex of MI149_27625 [opuA] + MI149_27615 [opuBD]/MI149_27620 [opuBD] + MI149_27630 [opuC] (relation type not given).
* Galactose oligosaccharide/Cyclomaltodextrin/Maltodextrin is linked to ugpC (relation type not given).
* L-Valine/L-Leucine/L-Isoleucine is linked to the complex of MI149_18335 [livF] + MI149_18340 [livG] + MI149_18345 [livM] + MI149_18350 [livH] + MI149_18355 [livK]/MI149_10870 [livK] (relation type not given).
* Melibiose/Raffinose/Isomaltotriose is linked to ugpC (relation type not given).
* Mannitol/D-Sorbitol is linked to ugpC (relation type not given).
* Urea is linked to the complex of urtE + urtD + urtC + urtB + urtA (relation type not given).
* Sucrose/Maltose/alpha,alpha-Trehalose is linked to ugpC (relation type not given).
* alpha,alpha-Trehalose/Maltose is linked to the complex of MI149_23010 [thuG] + MI149_23015 [thuF] + MI149_23020 [thuE] (relation type not given).
* Glutathione is linked to the complex of MI149_22655 [gsiA] + MI149_22650 [gsiD] + MI149_22645 [gsiC] + MI149_22660 [gsiB] (relation type not given).
* Cellobiose is linked to ugpC (relation type not given).
* alpha-1,5-L-Arabinobiose/alpha-1,5-L-Arabinotriose/alpha-1,5-L-Arabinotetraose is linked to ugpC (relation type not given).
* Chitobiose is linked to ugpC (relation type not given).
* Phospholipid is linked to the complex of MI149_05630 [mlaF] + MI149_15230 [mlaE] group (MI149_15230 [mlaE], MI149_15235 [mlaE], MI149_15330 [mlaE], MI149_15340 [mlaE], MI149_21735 [mlaE], MI149_21740 [mlaE], MI149_25995 [mlaE], MI149_26000 [mlaE], MI149_00155 [mlaE], MI149_00160 [mlaE], MI149_00750 [mlaE], MI149_00755 [mlaE], MI149_01580 [mlaE], MI149_01585 [mlaE], MI149_05125 [mlaE], MI149_05130 [mlaE], MI149_09070 [mlaE], MI149_09610 [mlaE], MI149_10365 [mlaE], MI149_10370 [mlaE]) + MI149_15240 [mlaD] group (MI149_15240 [mlaD], MI149_15245 [mlaD], MI149_15250 [mlaD], MI149_15255 [mlaD], MI149_15260 [mlaD], MI149_15265 [mlaD], MI149_15345 [mlaD], MI149_15350 [mlaD], MI149_15355 [mlaD], MI149_15360 [mlaD], MI149_15365 [mlaD], MI149_15370 [mlaD], MI149_17515 [mlaD], MI149_18035 [mlaD], MI149_18040 [mlaD], MI149_18045 [mlaD], MI149_18050 [mlaD], MI149_18055 [mlaD], MI149_18060 [mlaD], MI149_21705 [mlaD], MI149_21710 [mlaD], MI149_21715 [mlaD], MI149_21720 [mlaD], MI149_21725 [mlaD], MI149_21730 [mlaD], MI149_25965 [mlaD], MI149_25970 [mlaD], MI149_25975 [mlaD], MI149_25980 [mlaD], MI149_25985 [mlaD], MI149_25990 [mlaD], MI149_00165 [mlaD], MI149_00170 [mlaD], MI149_00175 [mlaD], MI149_00180 [mlaD], MI149_00185 [mlaD], MI149_00190 [mlaD], MI149_00760 [mlaD], MI149_00765 [mlaD], MI149_00770 [mlaD], MI149_00775 [mlaD], MI149_00780 [mlaD], MI149_00785 [mlaD], MI149_01025 [mlaD], MI149_01590 [mlaD], MI149_01595 [mlaD], MI149_01600 [mlaD], MI149_01605 [mlaD], MI149_01610 [mlaD], MI149_01615 [mlaD], MI149_05095 [mlaD], MI149_05100 [mlaD], MI149_05105 [mlaD], MI149_05110 [mlaD], MI149_05115 [mlaD], MI149_05120 [mlaD], MI149_09040 [mlaD], MI149_09045 [mlaD], MI149_09050 [mlaD], MI149_09055 [mlaD], MI149_09060 [mlaD], MI149_09065 [mlaD], MI149_10210 [mlaD], MI149_10375 [mlaD], MI149_10380 [mlaD], MI149_10385 [mlaD], MI149_10390 [mlaD], MI149_10395 [mlaD], MI149_10400 [mlaD]) (relation type not given).
* D-Glucose/D-Mannose is linked to ugpC (relation type not given).
* Cobalt ion is linked to the complex of cbiQ + MI149_11725 [cbiM] + MI149_11740 [cbiO] + MI149_11730 [cbiN] (relation type not given).
* Nickel is linked to the complex of cbiQ + MI149_11725 [cbiM] + MI149_11740 [cbiO] (relation type not given).
* Biotin is linked to MI149_19900 [ecfT] (relation type not given).

[Genes]
* MI149_20155: sulfate ABC transporter substrate-binding protein [K23163]
* cysT (MI149_20150): sulfate ABC transporter permease subunit CysT [K02046]
* cysW (MI149_20145): sulfate ABC transporter permease subunit CysW [K02047]
* MI149_20140: TOBE-like domain-containing protein [K02045; EC 7.3.2.3]
* modA (MI149_16340): molybdate ABC transporter substrate-binding protein [K02020]
* MI149_16965: ABC transporter permease [K02018]
* MI149_16960: ATP-binding cassette domain-containing protein [K02017; EC 7.3.2.5]
* MI149_29720: iron ABC transporter substrate-binding protein [K02012]
* MI149_29725: iron ABC transporter permease [K02011]
* MI149_29730: ABC transporter ATP-binding protein [K02010; EC 7.2.2.7]
* MI149_15190: spermidine/putrescine ABC transporter substrate-binding protein [K11069]
* MI149_15180: ABC transporter permease [K11070]
* MI149_15185: ABC transporter permease [K11071]
* MI149_15195: ABC transporter ATP-binding protein [K11072; EC 7.6.2.11]
* MI149_27630: ABC transporter substrate-binding protein [K05845]
* MI149_27615: ABC transporter permease [K05846]
* MI149_27620: ABC transporter permease [K05846]
* MI149_27625: ATP-binding cassette domain-containing protein [K05847; EC 7.6.2.9]
* ugpC (MI149_15280): sn-glycerol-3-phosphate ABC transporter ATP-binding protein UgpC [K10112; EC 7.5.2.-]
* ugpC (MI149_23005): sn-glycerol-3-phosphate ABC transporter ATP-binding protein UgpC [K10112; EC 7.5.2.-]
* MI149_23020: ABC transporter substrate-binding protein [K10236]
* MI149_23015: sugar ABC transporter permease [K10237]
* MI149_23010: carbohydrate ABC transporter permease [K10238]
* MI149_15240: MCE family protein [K02067]
* MI149_15245: MCE family protein [K02067]
* MI149_15250: MCE family protein [K02067]
* MI149_15255: MCE family protein [K02067]
* MI149_15260: MCE family protein [K02067]
* MI149_15265: MCE family protein [K02067]
* MI149_15345: MCE family protein [K02067]
* MI149_15350: MCE family protein [K02067]
* MI149_15355: MCE family protein [K02067]
* MI149_15360: MCE family protein [K02067]
* MI149_15365: MCE family protein [K02067]
* MI149_15370: MCE family protein [K02067]
* MI149_17515: MCE family protein [K02067]
* MI149_18035: MCE family protein [K02067]
* MI149_18040: MCE family protein [K02067]
* MI149_18045: MCE family protein [K02067]
* MI149_18050: MCE family protein [K02067]
* MI149_18055: MCE family protein [K02067]
* MI149_18060: MCE family protein [K02067]
* MI149_21705: MCE family protein [K02067]
* MI149_21710: MCE family protein [K02067]
* MI149_21715: MCE family protein [K02067]
* MI149_21720: MCE family protein [K02067]
* MI149_21725: MCE family protein [K02067]
* MI149_21730: MCE family protein [K02067]
* MI149_25965: virulence factor Mce family protein [K02067]
* MI149_25970: MCE family protein [K02067]
* MI149_25975: virulence factor Mce family protein [K02067]
* MI149_25980: MCE family protein [K02067]
* MI149_25985: MCE family protein [K02067]
* MI149_25990: MCE family protein [K02067]
* MI149_00165: MCE family protein [K02067]
* MI149_00170: MCE family protein [K02067]
* MI149_00175: MCE family protein [K02067]
* MI149_00180: MCE family protein [K02067]
* MI149_00185: virulence factor Mce family protein [K02067]
* MI149_00190: MCE family protein [K02067]
* MI149_00760: MCE family protein [K02067]
* MI149_00765: virulence factor Mce family protein [K02067]
* MI149_00770: MCE family protein [K02067]
* MI149_00775: MCE family protein [K02067]
* MI149_00780: MCE family protein [K02067]
* MI149_00785: MCE family protein [K02067]
* MI149_01025: MCE family protein [K02067]
* MI149_01590: MCE family protein [K02067]
* MI149_01595: MCE family protein [K02067]
* MI149_01600: MCE family protein [K02067]
* MI149_01605: virulence factor Mce family protein [K02067]
* MI149_01610: virulence factor Mce family protein [K02067]
* MI149_01615: MCE family protein [K02067]
* MI149_05095: MlaD family protein [K02067]
* MI149_05100: MlaD family protein [K02067]
* MI149_05105: MCE family protein [K02067]
* MI149_05110: MCE family protein [K02067]
* MI149_05115: MCE family protein [K02067]
* MI149_05120: MCE family protein [K02067]
* MI149_09040: MlaD family protein [K02067]
* MI149_09045: MlaD family protein [K02067]
* MI149_09050: MlaD family protein [K02067]
* MI149_09055: MlaD family protein [K02067]
* MI149_09060: MCE family protein [K02067]
* MI149_09065: MlaD family protein [K02067]
* MI149_10210: MCE family protein [K02067]
* MI149_10375: MCE family protein [K02067]
* MI149_10380: MCE family protein [K02067]
* MI149_10385: MCE family protein [K02067]
* MI149_10390: MCE family protein [K02067]
* MI149_10395: virulence factor Mce family protein [K02067]
* MI149_10400: MCE family protein [K02067]
* MI149_15230: ABC transporter permease [K02066]
* MI149_15235: ABC transporter permease [K02066]
* MI149_15330: ABC transporter permease [K02066]
* MI149_15340: ABC transporter permease [K02066]
* MI149_21735: ABC transporter permease [K02066]
* MI149_21740: ABC transporter permease [K02066]
* MI149_25995: ABC transporter permease [K02066]
* MI149_26000: ABC transporter permease [K02066]
* MI149_00155: ABC transporter permease [K02066]
* MI149_00160: ABC transporter permease [K02066]
* MI149_00750: ABC transporter permease [K02066]
* MI149_00755: ABC transporter permease [K02066]
* MI149_01580: ABC transporter permease [K02066]
* MI149_01585: ABC transporter permease [K02066]
* MI149_05125: ABC transporter permease [K02066]
* MI149_05130: ABC transporter permease [K02066]
* MI149_09070: ABC transporter permease [K02066]
* MI149_09610: ABC transporter permease [K02066]
* MI149_10365: ABC transporter permease [K02066]
* MI149_10370: ABC transporter permease [K02066]
* MI149_05630: ATP-binding cassette domain-containing protein [K02065]
* pstS (MI149_25335): phosphate ABC transporter substrate-binding protein PstS [K02040]
* pstS (MI149_29285): phosphate ABC transporter substrate-binding protein PstS [K02040]
* pstC (MI149_25330): phosphate ABC transporter permease subunit PstC [K02037]
* pstA (MI149_25325): phosphate ABC transporter permease PstA [K02038]
* pstB (MI149_25320): phosphate ABC transporter ATP-binding protein PstB [K02036; EC 7.3.2.1]
* MI149_06365: amino acid ABC transporter substrate-binding protein/permease [K10036]
* MI149_06360: amino acid ABC transporter ATP-binding protein [K10038; EC 7.4.2.1]
* MI149_12270: glutamate ABC transporter substrate-binding protein [K10005]
* MI149_12265: amino acid ABC transporter permease [K10006]
* MI149_12260: amino acid ABC transporter permease [K10007]
* MI149_12275: amino acid ABC transporter ATP-binding protein [K10008; EC 7.4.2.1]
* MI149_27515: ABC transporter substrate-binding protein/permease [K02424]
* MI149_27520: amino acid ABC transporter ATP-binding protein [K10010; EC 7.4.2.1]
* MI149_18355: branched-chain amino acid ABC transporter substrate-binding protein [K01999]
* MI149_10870: ABC transporter substrate-binding protein [K01999]
* MI149_18350: branched-chain amino acid ABC transporter permease [K01997]
* MI149_18345: branched-chain amino acid ABC transporter permease [K01998]
* MI149_18340: ABC transporter ATP-binding protein [K01995]
* MI149_18335: ABC transporter ATP-binding protein [K01996]
* urtA (MI149_13375): urea ABC transporter substrate-binding protein [K11959]
* urtB (MI149_13370): urea ABC transporter permease subunit UrtB [K11960]
* urtC (MI149_13365): urea ABC transporter permease subunit UrtC [K11961]
* urtD (MI149_13360): urea ABC transporter ATP-binding protein UrtD [K11962]
* urtE (MI149_13355): urea ABC transporter ATP-binding subunit UrtE [K11963]
* MI149_22660: ABC transporter family substrate-binding protein [K13889]
* MI149_22645: ABC transporter permease [K13890]
* MI149_22650: ABC transporter permease [K13891]
* MI149_22655: ABC transporter ATP-binding protein [K13892]
* MI149_11730: PDGLE domain-containing protein [K02009]
* MI149_11725: energy-coupling factor ABC transporter permease [K02007]
* cbiQ (MI149_11735): cobalt ECF transporter T component CbiQ [K02008]
* MI149_11740: energy-coupling factor ABC transporter ATP-binding protein [K02006]
* MI149_19900: energy-coupling factor transporter transmembrane protein EcfT [K16785]
* MI149_27870: ABC transporter permease [K09690]
* MI149_27860: ABC transporter ATP-binding protein [K09691; EC 7.5.2.14]
* ftsX (MI149_10485): permease-like cell division protein FtsX [K09811]
* ftsE (MI149_10490): cell division ATP-binding protein FtsE [K09812]
* MI149_27500: ATP-binding cassette domain-containing protein [K14698; EC 7.-.-.-]
* MI149_27505: ABC transporter ATP-binding protein/permease [K14699; EC 7.-.-.-]
* MI149_22765: ABC transporter ATP-binding protein/permease [K18887]
* cydC (MI149_18435): thiol reductant ABC exporter subunit CydC [K16012]
* cydD (MI149_18430): thiol reductant ABC exporter subunit CydD [K16013]
* MI149_17145: ABC transporter ATP-binding protein/permease [K02471]
